Organism: Manihot esculenta
Source: MapMan bin assignment (MapMan store resource 540)

7-keto-8-aminopelargonic acid (KAPA) synthase (1):
LOC110616478

Bifunctional diaminopelargonic acid (DAPA) aminotransferase and dethiobiotin synthetase (1):
LOC110617283

Synthase (1):
- LOC110614054 (biotin synthase, mitochondrial)

Ligase (1):
- LOC110609471 (biotin--protein ligase 2)

MapMan bin: Coenzyme metabolism > biotin biosynthesis
Identifier: 7.6
Parent bin: Coenzyme metabolism
Child terms with annotated genes: Coenzyme metabolism > biotin biosynthesis > 7-keto-8-aminopelargonic acid (KAPA) synthase (1); Coenzyme metabolism > biotin biosynthesis > bifunctional diaminopelargonic acid (DAPA) aminotransferase and dethiobiotin synthetase (1); Coenzyme metabolism > biotin biosynthesis > biotin synthase (1); Coenzyme metabolism > biotin biosynthesis > biotin:protein ligase (1)
